Exchange/demand reaction in Enterococcus raffinosus ATCC 49464
Subsystem of AGORA2 Enterococcus raffinosus ATCC 49464, a genome-scale metabolic model of Enterococcus raffinosus ATCC 49464, version 2.01. It holds 154 reactions and 122 genes.

- ATP + H2O → ADP + H+ + phosphate in the cytosol. Demand for ATP, Cytosolic, no gene assigned.
- → DNA replication in the cytosol. DNA replication, encoded by UAK_RS06575 and UAK_RS06395 and (UAK_RS06450 or UAK_RS01370) and UAK_RS20860 and UAK_RS11815 and UAK_RS08280 and UAK_RS11840 and UAK_RS07860 and UAK_RS10170 and UAK_RS19650 and unknown gene and UAK_RS06630 and UAK_RS06625 and UAK_RS06360 and UAK_RS20880 and (UAK_RS03395 or UAK_RS15200 or UAK_RS14035) and unknown gene and UAK_RS20875 and UAK_RS06400 and UAK_RS08155 and (UAK_RS08285 or UAK_RS18505) and UAK_RS20855 and (UAK_RS15605 or UAK_RS20845).
- → Protein biosynthesis in the cytosol. Protein biosynthesis, encoded by UAK_RS19840 and UAK_RS20885 and UAK_RS19815 and UAK_RS10180 and UAK_RS16310 and UAK_RS19820 and UAK_RS20830 and UAK_RS12245 and UAK_RS07115 and UAK_RS11900 and UAK_RS19810 and UAK_RS16075 and UAK_RS10445 and UAK_RS07160 and UAK_RS19785 and UAK_RS16070 and UAK_RS16065 and UAK_RS19805 and UAK_RS10030 and UAK_RS20850 and (UAK_RS08635 or UAK_RS19790 or UAK_RS07210) and UAK_RS05975 and UAK_RS17640 and UAK_RS19845 and UAK_RS19875 and UAK_RS10320 and UAK_RS20840 and (UAK_RS08640 or UAK_RS15220) and UAK_RS19855 and (UAK_RS13870 or UAK_RS16130 or UAK_RS08650) and UAK_RS19760 and (UAK_RS09890 or UAK_RS20155) and unknown gene and UAK_RS10730 and UAK_RS16315 and UAK_RS19800 and UAK_RS19830 and (UAK_RS13855 or UAK_RS11680) and UAK_RS19770 and UAK_RS19765 and UAK_RS20985 and UAK_RS13325 and UAK_RS14205 and UAK_RS19720 and UAK_RS17050 and UAK_RS17145 and UAK_RS19730 and UAK_RS21550 and UAK_RS12235 and UAK_RS19740 and UAK_RS19825 and UAK_RS17045 and UAK_RS08270 and UAK_RS19835 and UAK_RS14000 and UAK_RS19780 and UAK_RS19735 and UAK_RS05035 and UAK_RS14230 and UAK_RS10285 and UAK_RS08265 and UAK_RS19850 and UAK_RS19795 and UAK_RS19330 and UAK_RS07120 and UAK_RS19685 and UAK_RS13990 and UAK_RS19880 and UAK_RS17225 and UAK_RS07385 and UAK_RS08275 and UAK_RS19335 and UAK_RS20145 and UAK_RS19945 and UAK_RS19775 and UAK_RS05040 and UAK_RS07830.
- → RNA transcription in the cytosol. RNA transcription, encoded by UAK_RS19655 and unknown gene and UAK_RS12490 and UAK_RS06365 and UAK_RS20890 and UAK_RS14225 and UAK_RS12495 and UAK_RS04965 and (UAK_RS01680 or UAK_RS04960 or UAK_RS15080) and UAK_RS19725 and unknown gene and UAK_RS06495 and UAK_RS14045.
Boundary reactions, cytosol, leaves the system: 4-Hydroxy-benzyl alcohol; 5-deoxyribose; Hydroquinone.
Boundary reactions, cytosol, both ways: 4,5-dihydroxy-2,3-pentanedione; Produced biomass; Peptidoglycan polymer (n-1 subunits).
Boundary reactions, extracellular space, both ways: meso-2,6-Diaminoheptanedioate; 4-Aminobutanoate; trans-4-hydroxy-L-proline; 7-Aminoclonazepam; chenodeoxycholate; Acetate; Acetaldehyde; N-acetyl-D-glucosamine; Adenosine; D-alanine; L-alanyl-L-aspartate; L-alanyl-L-glutamine; L-alanyl-L-glutamate; L-alanylglycine; L-alanyl-L-histidine; L-alanyl-L-leucine; L-alanyl-L-threonine; Allantoin; 7-Amino Nitrozepam; L-arabinose; Arbutin; L-arginine; Arsenobetaine; L-asparagine; Biotin; calcium(2+); Cadmium; cellobiose; L-cysteinylglycine; Chloramphenicol; Choline; Cholate; Choline sulfate; Chloride; Carbon dioxide; Co2+; L-Carnitine; cytosine; crotonobetaine; Cu2+; Cytidine; Clonazepam; 2-deoxyadenosine; Deoxycytidine; Gemcitabine; 2,2-Difluorodeoxyuridine; glycochenodeoxycholate; Deoxyguanosine; Diacetyl; Deoxyinosine; 2-deoxy-D-ribose; Deoxyuridine; Ethanol; Fe2+; Fe3+; Ferrichrome; Folate; Formate; D-Fructose; Fumarate; galactitol; D-Glucosamine; gamma-butyrobetaine; glycocholate; D-glucose; L-glutamine; L-glutamate; Glycine; Glycyl-L-asparagine; Glycyl-L-aspartate; glycine betaine; Glycerol; Gly-Cys; Glycyl-L-glutamine; Glycyl-L-glutamate; Glycylleucine; Glycyl-L-methionine; Glycylphenylalanine; Glycylproline; Glycyl-L-tyrosine; proton; Water; Hg2+; Hypoxanthine; L-isoleucine; Inosine; potassium; L-lactate; Lactose; L-leucine; Maltose; Maltohexaose; maltotriose; D-Mannose; mannotriose (beta-1,4); D-Methionine; L-methionine; L-methionyl-L-alanine; L-methionine-R-sulfoxide; L-Methionine Sulfoxide; magnesium; Mn2+; D-Mannitol; Menaquinone 7; Sodium; Nicotinate; Nitrosochloramphenicol; Ammonium; Nitrite; Nitrazepam, Benzalin, Neozepam; O2; Ornithine; Lead; L-phenylalanine; Protoheme; hydrogenphosphate; (R)-Pantothenate; L-proline; Putrescine; Ubiquinone-8; D-ribose; Riboflavin; Salicin; D-glucitol; D-serine; L-serine; Siroheme; sulfate; Spermidine; Succinate; Sucrose; Taurine; taurocholate; taurochenodeoxycholate; Thiamin; Thymidine; Trehalose; L-tyrosine; uracil; Uridine; L-valine; Xanthine; aldehydo-D-xylose; Zinc.

Genes: UAK_RS06575, UAK_RS06395, UAK_RS06450, UAK_RS01370, UAK_RS20860, UAK_RS11815, UAK_RS08280, UAK_RS11840, UAK_RS07860, UAK_RS10170, UAK_RS19650, UAK_RS06630, UAK_RS06625, UAK_RS06360, UAK_RS20880, UAK_RS03395, UAK_RS15200, UAK_RS14035, UAK_RS20875, UAK_RS06400, UAK_RS08155, UAK_RS08285, UAK_RS18505, UAK_RS20855, UAK_RS15605, UAK_RS20845, UAK_RS19840, UAK_RS20885, UAK_RS19815, UAK_RS10180, UAK_RS16310, UAK_RS19820, UAK_RS20830, UAK_RS12245, UAK_RS07115, UAK_RS11900, UAK_RS19810, UAK_RS16075, UAK_RS10445, UAK_RS07160, UAK_RS19785, UAK_RS16070, UAK_RS16065, UAK_RS19805, UAK_RS10030, UAK_RS20850, UAK_RS08635, UAK_RS19790, UAK_RS07210, UAK_RS05975, UAK_RS17640, UAK_RS19845, UAK_RS19875, UAK_RS10320, UAK_RS20840, UAK_RS08640, UAK_RS15220, UAK_RS19855, UAK_RS13870, UAK_RS16130, UAK_RS08650, UAK_RS19760, UAK_RS09890, UAK_RS20155, UAK_RS10730, UAK_RS16315, UAK_RS19800, UAK_RS19830, UAK_RS13855, UAK_RS11680, UAK_RS19770, UAK_RS19765, UAK_RS20985, UAK_RS13325, UAK_RS14205, UAK_RS19720, UAK_RS17050, UAK_RS17145, UAK_RS19730, UAK_RS21550, UAK_RS12235, UAK_RS19740, UAK_RS19825, UAK_RS17045, UAK_RS08270, UAK_RS19835, UAK_RS14000, UAK_RS19780, UAK_RS19735, UAK_RS05035, UAK_RS14230, UAK_RS10285, UAK_RS08265, UAK_RS19850, UAK_RS19795, UAK_RS19330, UAK_RS07120, UAK_RS19685, UAK_RS13990, UAK_RS19880, UAK_RS17225, UAK_RS07385, UAK_RS08275, UAK_RS19335, UAK_RS20145, UAK_RS19945, UAK_RS19775, UAK_RS05040, UAK_RS07830, UAK_RS19655, UAK_RS12490, UAK_RS06365, UAK_RS20890, UAK_RS14225, UAK_RS12495, UAK_RS04965, UAK_RS01680, UAK_RS04960, UAK_RS15080, UAK_RS19725, UAK_RS06495, UAK_RS14045